3',5'-cyclic AMP degradation in Agelaius phoeniceus

Class: Purine metabolism. Proteins placed by automatic annotation (unreviewed entries).

Sub-pathway: AMP from 3',5'-cyclic AMP
Step 1 of 1: 3',5'-cyclic-AMP phosphodiesterase (EC 3.1.4.53). Genes: Pde8b (AGEPHO_R10891, A0A7K7JG37), Pde4d_0 (AGEPHO_R14306, A0A7K7JKA5)
  3',5'-cyclic AMP + H2O = AMP + H(+) [RHEA:25277]
